NAD metabolism in Comamonas testosteroni CNB 2
Subsystem of AGORA2 Comamonas testosteroni CNB 2, a genome-scale metabolic model of Comamonas testosteroni CNB 2, version 2.01. It holds 19 reactions and 21 genes.

- L-aspartate + H2O + O2 -> Hydrogen peroxide + Ammonium + Oxaloacetate in the cytosol. L-aspartate oxidase (EC 1.4.3.16), encoded by g.2973.peg.3531.
- L-aspartate + NAD+ -> 2 H+ + Iminoaspartate + NADH in the cytosol. L-aspartate oxidase (EC 1.4.3.16), encoded by g.2973.peg.4996.
- Dihydroxyacetone phosphate + Iminoaspartate -> 2 H2O + phosphate + quinolinate(2-) in the cytosol. quinolinate synthase (EC 4.1.99.-), encoded by 688245.4.3884.peg.
- 2 H+ + 5-Phospho-alpha-D-ribose 1-diphosphate + quinolinate(2-) -> CO2 + Nicotinate D-ribonucleotide + Diphosphate in the cytosol. Nicotinate-Nucleotide Diphosphorylase (Carboxylating) (EC 2.4.2.19), encoded by 688245.4.4236.peg.
- ATP + H+ + Nicotinate D-ribonucleotide -> Deamino-NAD+ + Diphosphate in the cytosol. Nicotinate-Nucleotide Adenylyltransferase (EC 2.7.7.1, 2.7.7.18), no gene assigned.
- ATP + Deamino-NAD+ + Ammonium -> AMP + H+ + NAD+ + Diphosphate in the cytosol. NAD synthase (nh3) (EC 6.3.1.5, 6.3.5.1), encoded by 688245.4.1808.peg or 688245.4.776.peg.
- ATP + Deamino-NAD+ + L-glutamine + H2O -> AMP + L-glutamate + H+ + NAD+ + Diphosphate in the cytosol. NAD Synthase (Glutamine-Hydrolysing) (EC 6.3.5.1), encoded by g.2973.peg.4336 or g.2973.peg.299.
- 5,6-Dimethylbenzimidazole + Nicotinate D-ribonucleotide -> N1-(5-Phospho-alpha-D-ribosyl)-5,6-dimethylbenzimidazole + H+ + Nicotinate in the cytosol. Nicotinate-nucleotide dimethylbenzimidazole phosphoribosyltransferase (EC 2.4.2.21), encoded by g.2973.peg.1108.
- H+ + Nicotinate + 5-Phospho-alpha-D-ribose 1-diphosphate -> Nicotinate D-ribonucleotide + Diphosphate in the cytosol. NAPRTase (EC 2.4.2.11), encoded by g.2973.peg.4371 or g.2973.peg.125.
- H2O + Nicotinate D-ribonucleotide -> Nicotinate D-ribonucleoside + phosphate in the cytosol. Nicotinate D-Ribonucleotide Phosphohydrolase (EC 3.1.3.-, 3.1.3.5), encoded by g.2973.peg.4271 or g.2973.peg.2165.
- L-aspartate + O2 -> Hydrogen peroxide + H+ + Iminoaspartate in the cytosol. L-aspartate oxidase (EC 1.4.3.16), encoded by 688245.4.3885.peg.
- L-aspartate + FMN -> Reduced FMN + H+ + Iminoaspartate in the cytosol. L-aspartate oxidase (EC 1.4.3.16), encoded by 688245.4.peg.3885.
- L-aspartate + NADP+ -> 2 H+ + Iminoaspartate + NADPH in the cytosol. L-aspartate:nad[c]P+ oxidoreductase (deaminating) (EC 1.4.1.21), encoded by g.2973.peg.4996.
- ATP + NAD+ -> ADP + H+ + NADP+ in the cytosol. NAD Kinase (EC 2.7.1.23), encoded by g.2973.peg.5017.
- dTTP + NAD+ -> dTDP + H+ + NADP+ in the cytosol. NAD kinase (dTTP) (EC 2.7.1.23), encoded by g.2973.peg.5017.
- ATP + H+ + NMN -> NAD+ + Diphosphate in the cytosol. nicotinamide-nucleotide adenylyltransferase (EC 2.7.7.1, 2.7.7.18), encoded by g.2973.peg.4913.
- ADP + H+ + NMN -> ATP + N-Ribosylnicotinamide in the cytosol. NMN phosphatase (EC 3.1.3.2), encoded by g.2973.peg.5031.
- H2O + Nicotinamide -> Nicotinate + Ammonium in the cytosol. nicotinamidase (EC 3.5.1.19), encoded by g.2973.peg.4023.
- NAD+ + NADPH <-> NADH + NADP+ in the cytosol. NAD(P) transhydrogenase (B-specific) (EC 1.6.1.1), encoded by g.2973.peg.2092 or g.2973.peg.2188.